MapMan bin: Chromatin organisation > nucleosome remodeling > INO80 chromatin remodeling complex > ATPase component Ino80
Species: Pisum sativum
Database: MapMan bin assignment (PLAZA 5.0)
Identifier: 12.4.3.1
Parent bin: Chromatin organisation > nucleosome remodeling > INO80 chromatin remodeling complex

Genes assigned to this bin (2):
- Psat3g074520
- Psat6g091680
